Tetrahydrofolylpolyglutamate biosynthesis in Mucor plumbeus

Class: Cofactor biosynthesis. Proteins placed by automatic annotation (unreviewed entries).

Member: tetrahydrofolate synthase (EC 6.3.2.17). Genes: INT46_000252 (A0A8H7RCZ5)
  (6S)-5,6,7,8-tetrahydrofolyl-(gamma-L-Glu)(n) + L-glutamate + ATP = (6S)-5,6,7,8-tetrahydrofolyl-(gamma-L-Glu)(n+1) + ADP + phosphate + H(+) [RHEA:10580]
Other members. Genes: INT46_005613 (A0A8H7UQM0)
